EMBL GEMs Buchnera aphidicola Aphis glycines BAg: Transport, Inner Membrane
Organism: Buchnera aphidicola Aphis glycines BAg
138 reactions and 8 genes.
The model file names no subsystems; reactions are grouped by the subsystem or pathway that their identifiers have in BiGG, VMH, KEGG or MetaCyc, so a group may be only a fragment of its pathway.

reaction | equation | compartment | EC | gene rule | PMID
1,2 diacylglycerol transport via flipping (periplasm to cytoplasm, n-C18:0) | 1,2-Diacyl-sn-glycerol (dioctadecanoyl, n-C18:0) [periplasm] → 1,2-Diacyl-sn-glycerol (dioctadecanoyl, n-C18:0) [cytosol] | several | - | - | -
1,2 diacylglycerol transport via flipping (periplasm to cytoplasm, n-C18:1) | 1,2-Diacyl-sn-glycerol (dioctadec-11-enoyl, n-C18:1) [periplasm] → 1,2-Diacyl-sn-glycerol (dioctadec-11-enoyl, n-C18:1) [cytosol] | several | - | - | -
(R)-Propane-1,2-diol facilitated transport (periplasm) | (R)-Propane-1,2-diol [periplasm] ⇌ (R)-Propane-1,2-diol [cytosol] | several | - | - | -
(S)-Propane-1,2-diol facilitated transport (periplasm) | (S)-Propane-1,2-diol [periplasm] ⇌ (S)-Propane-1,2-diol [cytosol] | several | - | - | -
2-Acyl-sn-glycero-3-phosphatidate (n-C18:0) transporter via facilitated diffusion (periplasm) | 2-octadecanoyl-sn-glycerol 3-phosphate [periplasm] → 2-octadecanoyl-sn-glycerol 3-phosphate [cytosol] | several | - | - | -
2-Acyl-sn-glycero-3-phosphatidate (n-C18:1) transporter via facilitated diffusion (periplasm) | 2-octadec-11-enoyl-sn-glycerol 3-phosphate [periplasm] → 2-octadec-11-enoyl-sn-glycerol 3-phosphate [cytosol] | several | - | - | -
2-Acyl-sn-glycero-3-phosphoethanolamine (n-C12:0) transporter via facilitated diffusion (periplasm) | 2-Acyl-sn-glycero-3-phosphoethanolamine (n-C12:0) [periplasm] → 2-Acyl-sn-glycero-3-phosphoethanolamine (n-C12:0) [cytosol] | several | - | - | -
2-Acyl-sn-glycero-3-phosphoethanolamine (n-C14:0) transporter via facilitated diffusion (periplasm) | 2-Acyl-sn-glycero-3-phosphoethanolamine (n-C14:0) [periplasm] → 2-Acyl-sn-glycero-3-phosphoethanolamine (n-C14:0) [cytosol] | several | - | - | -
2-Acyl-sn-glycero-3-phosphoethanolamine (n-C16:0) transporter via facilitated diffusion (periplasm) | 2-Acyl-sn-glycero-3-phosphoethanolamine (n-C16:0) [periplasm] → 2-Acyl-sn-glycero-3-phosphoethanolamine (n-C16:0) [cytosol] | several | - | - | -
2-Acyl-sn-glycero-3-phosphoethanolamine (n-C16:1) transporter via facilitated diffusion (periplasm) | 2-Acyl-sn-glycero-3-phosphoethanolamine (n-C16:1) [periplasm] → 2-Acyl-sn-glycero-3-phosphoethanolamine (n-C16:1) [cytosol] | several | - | - | -
2-Acyl-sn-glycero-3-phosphoethanolamine (n-C18:0) transporter via facilitated diffusion (periplasm) | 2-Acyl-sn-glycero-3-phosphoethanolamine (n-C18:0) [periplasm] → 2-Acyl-sn-glycero-3-phosphoethanolamine (n-C18:0) [cytosol] | several | - | - | -
2-Acyl-sn-glycero-3-phosphoethanolamine (n-C18:1) transporter via facilitated diffusion (periplasm) | 2-Acyl-sn-glycero-3-phosphoethanolamine (n-C18:1) [periplasm] → 2-Acyl-sn-glycero-3-phosphoethanolamine (n-C18:1) [cytosol] | several | - | - | -
2-Acyl-sn-glycero-3-phosphoglycerol (n-C12:0) transporter via facilitated diffusion (periplasm) | 2-Acyl-sn-glycero-3-phosphoglycerol (n-C12:0) [periplasm] → 2-Acyl-sn-glycero-3-phosphoglycerol (n-C12:0) [cytosol] | several | - | - | -
2-Acyl-sn-glycero-3-phosphoglycerol (n-C14:0) transporter via facilitated diffusion (periplasm) | 2-Acyl-sn-glycero-3-phosphoglycerol (n-C14:0) [periplasm] → 2-Acyl-sn-glycero-3-phosphoglycerol (n-C14:0) [cytosol] | several | - | - | -
2-Acyl-sn-glycero-3-phosphoglycerol (n-C14:1) transporter via facilitated diffusion (periplasm) | 2-Acyl-sn-glycero-3-phosphoglycerol (n-C14:1) [periplasm] → 2-Acyl-sn-glycero-3-phosphoglycerol (n-C14:1) [cytosol] | several | - | - | -
2-Acyl-sn-glycero-3-phosphoglycerol (n-C16:0) transporter via facilitated diffusion (periplasm) | 2-Acyl-sn-glycero-3-phosphoglycerol (n-C16:0) [periplasm] → 2-Acyl-sn-glycero-3-phosphoglycerol (n-C16:0) [cytosol] | several | - | - | -
2-Acyl-sn-glycero-3-phosphoglycerol (n-C16:1) transporter via facilitated diffusion (periplasm) | 2-Acyl-sn-glycero-3-phosphoglycerol (n-C16:1) [periplasm] → 2-Acyl-sn-glycero-3-phosphoglycerol (n-C16:1) [cytosol] | several | - | - | -
D Glycerate 2 phosphate phosphate antiporter periplasm | Phosphate [cytosol] + D-Glycerate 2-phosphate [periplasm] → D-Glycerate 2-phosphate [cytosol] + Phosphate [periplasm] | several | - | - | -
3 Phospho D glycerate phosphate antiporter periplasm | Phosphate [cytosol] + 3-Phospho-D-glycerate [periplasm] → 3-Phospho-D-glycerate [cytosol] + Phosphate [periplasm] | several | - | - | -
4-hydroxy-L-threonine transport | H+ [periplasm] + 4-Hydroxy-L-threonine [periplasm] ⇌ 4-Hydroxy-L-threonine [cytosol] + H+ [cytosol] | several | - | - | -
5-Dehydro-D-gluconate transport via proton symport, reversible (periplasm) | 5-Dehydro-D-gluconate [periplasm] + H+ [periplasm] ⇌ 5-Dehydro-D-gluconate [cytosol] + H+ [cytosol] | several | - | - | -
5-Methylthio-D-ribose transport via proton symport (periplasm) | 5-Methylthio-D-ribose [cytosol] + H+ [cytosol] → 5-Methylthio-D-ribose [periplasm] + H+ [periplasm] | several | - | - | -
Acetoacetate transport via proton symport  (periplasm) | Acetoacetate [periplasm] + H+ [periplasm] ⇌ Acetoacetate [cytosol] + H+ [cytosol] | several | - | - | -
Acetaldehyde reversible transport (periplasm) | Acetaldehyde [periplasm] ⇌ Acetaldehyde [cytosol] | several | - | none (spontaneous) | -
N-Acetyl-D-glucosamine transport via PEP:Pyr PTS  (periplasm) | Phosphoenolpyruvate [cytosol] + N-Acetyl-D-glucosamine [periplasm] → N-Acetyl-D-glucosamine 6-phosphate [cytosol] + Pyruvate [cytosol] | several | - | (WP_053940050.1 and WP_053940052.1 and WP_053940303.1) or (WP_053940050.1 and WP_053940051.1 and WP_053940052.1 and WP_053940303.1) | -
Pyruvate reversible transport via proton symport (periplasm) | H+ [periplasm] + Pyruvate [periplasm] ⇌ H+ [cytosol] + Pyruvate [cytosol] | several | - | - | -
O-Acetyl-L-serine export via facilitated transport | O-Acetyl-L-serine [cytosol] → O-Acetyl-L-serine [periplasm] | several | - | - | -
Acetate reversible transport via proton symport (periplasm) | Acetate [periplasm] + H+ [periplasm] ⇌ Acetate [cytosol] + H+ [cytosol] | several | - | - | -
Adenine transport via proton symport (reversible) (periplasm) | Adenine [periplasm] + H+ [periplasm] ⇌ Adenine [cytosol] + H+ [cytosol] | several | - | - | -
Aminoimidazole riboside facilitated transport periplasm | Aminoimidazole-riboside [periplasm] ⇌ Aminoimidazole-riboside [cytosol] | several | - | - | -
2-oxoglutarate reversible transport via symport (periplasm) | 2-Oxoglutarate [periplasm] + H+ [periplasm] ⇌ 2-Oxoglutarate [cytosol] + H+ [cytosol] | several | - | - | -
L-alanine transport in via proton symport (periplasm) | L-Alanine [periplasm] + H+ [periplasm] → L-Alanine [cytosol] + H+ [cytosol] | several | - | - | -
Allantoin transport in via proton symport (periplasm) | Allantoin [periplasm] + H+ [periplasm] ⇌ Allantoin [cytosol] + H+ [cytosol] | several | - | - | -
L-arabinose transport via proton symport (periplasm) | L-Arabinose [periplasm] + H+ [periplasm] ⇌ L-Arabinose [cytosol] + H+ [cytosol] | several | - | - | -
Arginine/agmatine antiport (periplasm) | Agmatine [cytosol] + L-Arginine [periplasm] ⇌ L-Arginine [cytosol] + Agmatine [periplasm] | several | - | - | -
Beta-alanine transport in via proton symport (periplasm) | Beta-Alanine [periplasm] + H+ [periplasm] → Beta-Alanine [cytosol] + H+ [cytosol] | several | - | - | -
Butyrate transport via proton symport, reversible (periplasm) | Butyrate (n-C4:0) [periplasm] + H+ [periplasm] ⇌ Butyrate (n-C4:0) [cytosol] + H+ [cytosol] | several | - | - | -
L-Cysteinylglycine (Cys-Gly) transport via ABC system (periplasm) | ATP [cytosol] + H2O [cytosol] + Cys-Gly [periplasm] → ADP [cytosol] + Cys-Gly [cytosol] + H+ [cytosol] + Phosphate [cytosol] | several | - | - | -
Chitobiose transport via PEP:Pyr PTS (periplasm) | Phosphoenolpyruvate [cytosol] + N,N'-diacetylchitobiose [periplasm] → Diacetylchitobiose-6-phosphate [cytosol] + Pyruvate [cytosol] | several | - | WP_053940051.1 | -
Citrate transport via succinate antiport (periplasm) | Succinate [cytosol] + Citrate [periplasm] → Citrate [cytosol] + Succinate [periplasm] | several | - | - | -
Succinate:fumarate antiporter (periplasm) | Succinate [cytosol] + Fumarate [periplasm] ⇌ Fumarate [cytosol] + Succinate [periplasm] | several | - | - | -
Tartrate/succinate antiporter (periplasm) | Succinate [cytosol] + L-tartrate [periplasm] ⇌ L-tartrate [cytosol] + Succinate [periplasm] | several | - | - | -
CO2 transporter via diffusion (periplasm) | CO2 [periplasm] ⇌ CO2 [cytosol] | several | - | none (spontaneous) | -
Cobalt transport out via proton antiporter (periplasm) | Co2+ [cytosol] + H+ [periplasm] + Potassium [periplasm] → H+ [cytosol] + Potassium [cytosol] + Co2+ [periplasm] | several | - | - | -
Cytosine transport in via proton symport (periplasm) | Cytosine [periplasm] + H+ [periplasm] → Cytosine [cytosol] + H+ [cytosol] | several | - | - | -
L-cysteine export via ABC system (cytoplasm to periplasm) | ATP [cytosol] + L-Cysteine [cytosol] + H2O [cytosol] → ADP [cytosol] + H+ [cytosol] + Phosphate [cytosol] + L-Cysteine [periplasm] | several | 3.6.3.21 | - | -
M-diaminopimelic acid ABC transport (periplasm) | ATP [cytosol] + H2O [cytosol] + Meso-2,6-Diaminoheptanedioate [periplasm] → Meso-2,6-Diaminoheptanedioate [cytosol] + ADP [cytosol] + H+ [cytosol] + Phosphate [cytosol] | several | - | - | -
D-arabinose transport via proton antiport (periplasm) | H+ [periplasm] + D Arabinose [cytosol] → H+ [cytosol] + D Arabinose [periplasm] | several | - | - | -
2-dehydro-3-deoxy-D-gluconate transport via proton symport, reversible (periplasm) | 2-Dehydro-3-deoxy-D-gluconate [periplasm] + H+ [periplasm] ⇌ 2-Dehydro-3-deoxy-D-gluconate [cytosol] + H+ [cytosol] | several | - | - | -
Dihydroxyacetone transport via facilitated diffusion (periplasm) | Dihydroxyacetone [periplasm] ⇌ Dihydroxyacetone [cytosol] | several | - | - | -
Deoxyinosine transport in via proton symport (periplasm) | Deoxyinosine [periplasm] + H+ [periplasm] → Deoxyinosine [cytosol] + H+ [cytosol] | several | - | - | -
D-lactate transport via proton symport (periplasm) | H+ [periplasm] + D-Lactate [periplasm] ⇌ H+ [cytosol] + D-Lactate [cytosol] | several | - | - | -
Deoxy D ribose transport via proton symport periplasm | H+ [periplasm] + Deoxyribose [periplasm] ⇌ H+ [cytosol] + Deoxyribose [cytosol] | several | - | - | -
Ethanol reversible transport via diffusion (periplasm) | Ethanol [periplasm] ⇌ Ethanol [cytosol] | several | - | none (spontaneous) | -
Fructose-6-phosphate transport via phosphate antiport (periplasm) | 2 Phosphate [cytosol] + D-Fructose 6-phosphate [periplasm] → D-Fructose 6-phosphate [cytosol] + 2 Phosphate [periplasm] | several | - | - | -
Formaldehyde transport via diffusion (periplasm) | Formaldehyde [periplasm] ⇌ Formaldehyde [cytosol] | several | - | none (spontaneous) | -
Iron (II) transport via ABC system (GTP) (periplasm) | GTP [cytosol] + H2O [cytosol] + Fe2+ [periplasm] → Fe2+ [cytosol] + GDP [cytosol] + H+ [cytosol] + Phosphate [cytosol] | several | - | WP_053940330.1 | -
Iron (III) transport via ABC system (GTP) (periplasm) | GTP [cytosol] + H2O [cytosol] + Fe3+ [periplasm] → Fe3+ [cytosol] + GDP [cytosol] + H+ [cytosol] + Phosphate [cytosol] | several | - | WP_053940330.1 | -
Enterochelin transport (secretion) | Enterochelin [cytosol] + H+ [periplasm] → H+ [cytosol] + Enterochelin [periplasm] | several | - | - | -
Formamide transport | Formamide [cytosol] ⇌ Formamide [periplasm] | several | - | - | -
Formate transport via diffusion (cytoplasm to periplasm) | Formate [cytosol] → Formate [periplasm] | several | - | - | -
D-fructuronate transport via proton symport, reversible (periplasm) | D-Fructuronate [periplasm] + H+ [periplasm] ⇌ D-Fructuronate [cytosol] + H+ [cytosol] | several | - | - | -
L-fucose transport via proton symport (periplasm) | L-Fucose [periplasm] + H+ [periplasm] ⇌ L-Fucose [cytosol] + H+ [cytosol] | several | - | - | -
Glucose-6-phosphate transport via phosphate antiport (periplasm) | 2 Phosphate [cytosol] + D-Glucose 6-phosphate [periplasm] → D-Glucose 6-phosphate [cytosol] + 2 Phosphate [periplasm] | several | - | - | -
D-galactarte transport via proton symport, reversible (periplasm) | D-Galactarate [periplasm] + H+ [periplasm] ⇌ D-Galactarate [cytosol] + H+ [cytosol] | several | - | - | -
Galactitol transport via PEP:Pyr PTS (periplasm) | Phosphoenolpyruvate [cytosol] + Galactitol [periplasm] → Galactitol 1-phosphate [cytosol] + Pyruvate [cytosol] | several | - | - | -
D-galacturonate transport via proton symport, reversible (periplasm) | D-Galacturonate [periplasm] + H+ [periplasm] ⇌ D-Galacturonate [cytosol] + H+ [cytosol] | several | - | - | -
D-glucosamine transport via PEP:Pyr PTS (periplasm) | Phosphoenolpyruvate [cytosol] + D-Glucosamine [periplasm] → D-Glucosamine 6-phosphate [cytosol] + Pyruvate [cytosol] | several | - | - | -
D-glucose transport via PEP:Pyr PTS (periplasm) | Phosphoenolpyruvate [cytosol] + D-Glucose [periplasm] → D-Glucose 6-phosphate [cytosol] + Pyruvate [cytosol] | several | - | (WP_053940050.1 and WP_053940052.1) or (WP_053940050.1 and WP_053940052.1 and WP_053940303.1) or (WP_053940050.1 and WP_053940051.1 and WP_053940052.1 and WP_053940303.1) | -
D-glucarate transport via proton symport, reversible (periplasm) | D-Glucarate [periplasm] + H+ [periplasm] ⇌ D-Glucarate [cytosol] + H+ [cytosol] | several | - | - | -
4-aminobutyrate/glutamate antiport (periplasm) | 4-Aminobutanoate [cytosol] + L-Glutamate [periplasm] ⇌ L-Glutamate [cytosol] + 4-Aminobutanoate [periplasm] | several | - | - | -
Glyceraldehyde facilitated diffusion (periplasm) | D-Glyceraldehyde [periplasm] ⇌ D-Glyceraldehyde [cytosol] | several | - | - | -
Glycine betaine transport via proton symport (periplasm) | Glycine betaine [periplasm] + H+ [periplasm] → Glycine betaine [cytosol] + H+ [cytosol] | several | - | - | -
Sn-Glycerol 2-phosphate transport via ABC system (periplasm) | ATP [cytosol] + H2O [cytosol] + Glycerol 2-phosphate [periplasm] → ADP [cytosol] + Glycerol 2-phosphate [cytosol] + H+ [cytosol] + Phosphate [cytosol] | several | - | - | -
D-glycerate transport via proton symport, reversible (periplasm) | (R)-Glycerate [periplasm] + H+ [periplasm] ⇌ (R)-Glycerate [cytosol] + H+ [cytosol] | several | - | - | -
Glycolate transport via proton symport, reversible (periplasm) | Glycolate [periplasm] + H+ [periplasm] ⇌ Glycolate [cytosol] + H+ [cytosol] | several | - | - | -
Glycerol transport via channel (periplasm) | Glycerol [cytosol] ⇌ Glycerol [periplasm] | several | - | none (spontaneous) | -
Glycine transport in via proton symport (periplasm) | Glycine [periplasm] + H+ [periplasm] → Glycine [cytosol] + H+ [cytosol] | several | - | - | -
Glutathione export via ABC system (cytoplasm to periplasm) | ATP [cytosol] + Reduced glutathione [cytosol] + H2O [cytosol] → ADP [cytosol] + H+ [cytosol] + Phosphate [cytosol] + Reduced glutathione [periplasm] | several | - | WP_053940405.1 | -
L-gulonate transport | H+ [periplasm] + L-gulonate [periplasm] ⇌ H+ [cytosol] + L-gulonate [cytosol] | several | - | - | -
H2O transport via diffusion (periplasm) | H2O [periplasm] ⇌ H2O [cytosol] | several | - | none (spontaneous) | -
H2s transport (periplasm) | Hydrogen sulfide [cytosol] → Hydrogen sulfide [periplasm] | several | - | none (spontaneous) | -
Hydrogen transport diffusion (periplasm) | H2 [periplasm] ⇌ H2 [cytosol] | several | - | none (spontaneous) | -
3-hydroxycinnamic acid transport via proton symport, reversible (periplasm) | 3-hydroxycinnamic acid [periplasm] + H+ [periplasm] ⇌ 3-hydroxycinnamic acid [cytosol] + H+ [cytosol] | several | - | - | -
L-histidine reversible transport via proton symport (periplasm) | H+ [periplasm] + L-Histidine [periplasm] ⇌ H+ [cytosol] + L-Histidine [cytosol] | several | - | - | -
L-homoserineserine efflux via proton symport | L-Homoserine [cytosol] + H+ [periplasm] → H+ [cytosol] + L-Homoserine [periplasm] | several | - | - | -
3-(3-hydroxyphenyl)propionate transport via proton symport, reversible (periplasm) | 3-(3-hydroxy-phenyl)propionate [periplasm] + H+ [periplasm] ⇌ 3-(3-hydroxy-phenyl)propionate [cytosol] + H+ [cytosol] | several | - | - | -
Hypoxanthine transport (periplasm) | Hypoxanthine [periplasm] ⇌ Hypoxanthine [cytosol] | several | - | - | -
ICITt kt | H+ [periplasm] + Isocitrate [periplasm] ⇌ H+ [cytosol] + Isocitrate [cytosol] | several | - | - | -
L-idonate transport via proton symport, reversible (periplasm) | H+ [periplasm] + L-Idonate [periplasm] ⇌ H+ [cytosol] + L-Idonate [cytosol] | several | 3.6.3 | - | -
L-isoleucine transport via ABC system (periplasm) | ATP [cytosol] + H2O [cytosol] + L-Isoleucine [periplasm] → ADP [cytosol] + H+ [cytosol] + L-Isoleucine [cytosol] + Phosphate [cytosol] | several | - | - | -
Indole transport via proton symport, reversible (periplasm) | H+ [periplasm] + Indole [periplasm] ⇌ H+ [cytosol] + Indole [cytosol] | several | - | - | -
Lactose transport via proton symport (periplasm) | H+ [periplasm] + Lactose [periplasm] ⇌ H+ [cytosol] + Lactose [cytosol] | several | - | - | -
L-lactate reversible transport via proton symport (periplasm) | H+ [periplasm] + L-Lactate [periplasm] ⇌ H+ [cytosol] + L-Lactate [cytosol] | several | - | - | -
L-lysine transport in via proton symport (periplasm) | H+ [periplasm] + L-Lysine [periplasm] → H+ [cytosol] + L-Lysine [cytosol] | several | - | - | -
Methanol reversible transport via diffusion (periplasm) | Methanol [periplasm] ⇌ Methanol [cytosol] | several | - | none (spontaneous) | -
L-methionine transport via ABC system (periplasm) | ATP [cytosol] + H2O [cytosol] + L-Methionine [periplasm] → ADP [cytosol] + H+ [cytosol] + L-Methionine [cytosol] + Phosphate [cytosol] | several | - | - | -
Mannitol transport via PEP:Pyr PTS (periplasm) | Phosphoenolpyruvate [cytosol] + D-Mannitol [periplasm] → D-Mannitol 1-phosphate [cytosol] + Pyruvate [cytosol] | several | - | (WP_053940052.1 and WP_053940485.1) or (WP_053940051.1 and WP_053940052.1 and WP_053940485.1) | -
Methanesulfonate transport via ABC system (periplasm) | ATP [cytosol] + H2O [cytosol] + Methanesulfonate [periplasm] → ADP [cytosol] + H+ [cytosol] + Methanesulfonate [cytosol] + Phosphate [cytosol] | several | - | - | -
Nicotinic acid uptake (periplasm) | Nicotinate [periplasm] → Nicotinate [cytosol] | several | - | - | -
NMN permease (periplasm) | NMN [periplasm] → NMN [cytosol] | several | - | - | -
Orotate transport via proton symport (2 H) (periplasm) | 2 H+ [periplasm] + Orotate [periplasm] → 2 H+ [cytosol] + Orotate [cytosol] | several | - | - | -
Phosphatidate transport via ABC system (n-C18:0, periplasm) | ATP [cytosol] + H2O [cytosol] + 1,2-dioctadecanoyl-sn-glycerol 3-phosphate [cytosol] → ADP [cytosol] + H+ [cytosol] + Phosphate [cytosol] + 1,2-dioctadecanoyl-sn-glycerol 3-phosphate [periplasm] | several | - | WP_053940404.1 | -
Phosphatidate transport via ABC system (n-C18:1, periplasm) | ATP [cytosol] + H2O [cytosol] + 1,2-dioctadec-11-enoyl-sn-glycerol 3-phosphate [cytosol] → ADP [cytosol] + H+ [cytosol] + Phosphate [cytosol] + 1,2-dioctadec-11-enoyl-sn-glycerol 3-phosphate [periplasm] | several | - | WP_053940404.1 | -
Phenylacetic acid transport via sodium symport MSF | Sodium [periplasm] + Phenylacetic acid [periplasm] ⇌ Sodium [cytosol] + Phenylacetic acid [cytosol] | several | - | - | -
Phosphatidylethanolamine transport via ABC system (n-C12:0, periplasm) | ATP [cytosol] + H2O [cytosol] + Phosphatidylethanolamine (didodecanoyl, n-C12:0) [cytosol] → ADP [cytosol] + H+ [cytosol] + Phosphate [cytosol] + Phosphatidylethanolamine (didodecanoyl, n-C12:0) [periplasm] | several | - | WP_053940404.1 | -
Phosphatidylethanolamine transport via ABC system (n-C14:0, periplasm) | ATP [cytosol] + H2O [cytosol] + Phosphatidylethanolamine (ditetradecanoyl, n-C14:0) [cytosol] → ADP [cytosol] + H+ [cytosol] + Phosphate [cytosol] + Phosphatidylethanolamine (ditetradecanoyl, n-C14:0) [periplasm] | several | - | WP_053940404.1 | -
Phosphatidylethanolamine transport via ABC system (n-C16:0, periplasm) | ATP [cytosol] + H2O [cytosol] + Phosphatidylethanolamine (dihexadecanoyl, n-C16:0) [cytosol] → ADP [cytosol] + H+ [cytosol] + Phosphate [cytosol] + Phosphatidylethanolamine (dihexadecanoyl, n-C16:0) [periplasm] | several | - | WP_053940404.1 | -
Phosphatidylethanolamine transport via ABC system (n-C16:1, periplasm) | ATP [cytosol] + H2O [cytosol] + Phosphatidylethanolamine (dihexadec-9enoyl, n-C16:1) [cytosol] → ADP [cytosol] + H+ [cytosol] + Phosphate [cytosol] + Phosphatidylethanolamine (dihexadec-9enoyl, n-C16:1) [periplasm] | several | - | WP_053940404.1 | -
Phosphatidylethanolamine transport via ABC system (n-C18:0, periplasm) | ATP [cytosol] + H2O [cytosol] + Phosphatidylethanolamine (dioctadecanoyl, n-C18:0) [cytosol] → ADP [cytosol] + H+ [cytosol] + Phosphate [cytosol] + Phosphatidylethanolamine (dioctadecanoyl, n-C18:0) [periplasm] | several | - | WP_053940404.1 | -
Phosphatidylethanolamine transport via ABC system (n-C18:1, periplasm) | ATP [cytosol] + H2O [cytosol] + Phosphatidylethanolamine (dioctadec-11-enoyl, n-C18:1) [cytosol] → ADP [cytosol] + H+ [cytosol] + Phosphate [cytosol] + Phosphatidylethanolamine (dioctadec-11-enoyl, n-C18:1) [periplasm] | several | - | WP_053940404.1 | -
Phosphatidylglycerol transport via ABC system (n-C12:0, periplasm) | ATP [cytosol] + H2O [cytosol] + Phosphatidylglycerol (didodecanoyl, n-C12:0) [cytosol] → ADP [cytosol] + H+ [cytosol] + Phosphate [cytosol] + Phosphatidylglycerol (didodecanoyl, n-C12:0) [periplasm] | several | - | WP_053940404.1 | -
Phosphatidylglycerol transport via ABC system (n-C14:0, periplasm) | ATP [cytosol] + H2O [cytosol] + Phosphatidylglycerol (ditetradecanoyl, n-C14:0) [cytosol] → ADP [cytosol] + H+ [cytosol] + Phosphate [cytosol] + Phosphatidylglycerol (ditetradecanoyl, n-C14:0) [periplasm] | several | - | WP_053940404.1 | -
Phosphatidylglycerol transport via ABC system (n-C14:1, periplasm) | ATP [cytosol] + H2O [cytosol] + Phosphatidylglycerol (ditetradec-7-enoyl, n-C14:1) [cytosol] → ADP [cytosol] + H+ [cytosol] + Phosphate [cytosol] + Phosphatidylglycerol (ditetradec-7-enoyl, n-C14:1) [periplasm] | several | - | WP_053940404.1 | -
Phosphatidylglycerol transport via ABC system (n-C16:0, periplasm) | ATP [cytosol] + H2O [cytosol] + Phosphatidylglycerol (dihexadecanoyl, n-C16:0) [cytosol] → ADP [cytosol] + H+ [cytosol] + Phosphate [cytosol] + Phosphatidylglycerol (dihexadecanoyl, n-C16:0) [periplasm] | several | - | WP_053940404.1 | -
Phosphatidylglycerol transport via ABC system (n-C16:1, periplasm) | ATP [cytosol] + H2O [cytosol] + Phosphatidylglycerol (dihexadec-9-enoyl, n-C16:1) [cytosol] → ADP [cytosol] + H+ [cytosol] + Phosphate [cytosol] + Phosphatidylglycerol (dihexadec-9-enoyl, n-C16:1) [periplasm] | several | - | WP_053940404.1 | -
Phosphatidylglycerol transport via ABC system (n-C18:0, periplasm) | ATP [cytosol] + H2O [cytosol] + Phosphatidylglycerol (dioctadecanoyl, n-C18:0) [cytosol] → ADP [cytosol] + H+ [cytosol] + Phosphate [cytosol] + Phosphatidylglycerol (dioctadecanoyl, n-C18:0) [periplasm] | several | - | WP_053940404.1 | -
Phosphatidylglycerol transport via ABC system (n-C18:1, periplasm) | ATP [cytosol] + H2O [cytosol] + Phosphatidylglycerol (dioctadec-11-enoyl, n-C18:1) [cytosol] → ADP [cytosol] + H+ [cytosol] + Phosphate [cytosol] + Phosphatidylglycerol (dioctadec-11-enoyl, n-C18:1) [periplasm] | several | - | WP_053940404.1 | -
L-phenylalanine reversible transport via proton symport (periplasm) | H+ [periplasm] + L-Phenylalanine [periplasm] ⇌ H+ [cytosol] + L-Phenylalanine [cytosol] | several | - | - | -
Propanal transport via channel (periplasm) | Propanal [cytosol] ⇌ Propanal [periplasm] | several | - | - | -
H+/Propionate symporter (periplasm) | H+ [periplasm] + Propionate (n-C3:0) [periplasm] → H+ [cytosol] + Propionate (n-C3:0) [cytosol] | several | - | - | -
3-phenylpropionate transport via proton symport, reversible (periplasm) | H+ [periplasm] + Phenylpropanoate [periplasm] ⇌ H+ [cytosol] + Phenylpropanoate [cytosol] | several | - | - | -
L-Prolinylglycine (Pro-Gly) transport via ABC system (periplasm) | ATP [cytosol] + H2O [cytosol] + L-Prolinylglycine [periplasm] → ADP [cytosol] + H+ [cytosol] + Phosphate [cytosol] + L-Prolinylglycine [cytosol] | several | - | - | -
L-proline reversible transport via proton symport (periplasm) | H+ [periplasm] + L-Proline [periplasm] ⇌ H+ [cytosol] + L-Proline [cytosol] | several | - | - | -
Putrescine/ornithine antiporter (periplasm) | Ornithine [cytosol] + Putrescine [periplasm] ⇌ Putrescine [cytosol] + Ornithine [periplasm] | several | - | - | -
Pyridoxal import | Pyridoxal [periplasm] → Pyridoxal [cytosol] | several | - | - | -
Salmochelin SX facilitated transport periplasm | Salmochelin-SX [periplasm] ⇌ Salmochelin-SX [cytosol] | several | - | - | -
Spermidine transport out via proton antiport (periplasm) | Spermidine [cytosol] + H+ [periplasm] → H+ [cytosol] + Spermidine [periplasm] | several | - | - | -
D Tartrate facilitated transport periplasm | D-tartrate [periplasm] ⇌ D-tartrate [cytosol] | several | - | - | -
Thiamine transport via ABC system (periplasm) | ATP [cytosol] + H2O [cytosol] + Thiamin [periplasm] → ADP [cytosol] + H+ [cytosol] + Phosphate [cytosol] + Thiamin [cytosol] | several | - | - | -
Thymidine transport in via proton symport (periplasm) | H+ [periplasm] + Thymidine [periplasm] ⇌ H+ [cytosol] + Thymidine [cytosol] | several | - | - | -
L-tryptophan reversible transport via proton symport (periplasm) | H+ [periplasm] + L-Tryptophan [periplasm] ⇌ H+ [cytosol] + L-Tryptophan [cytosol] | several | - | - | -
L-tyrosine reversible transport via proton symport (periplasm) | H+ [periplasm] + L-Tyrosine [periplasm] ⇌ H+ [cytosol] + L-Tyrosine [cytosol] | several | - | - | -
Uracil transport in via proton symport (periplasm) | H+ [periplasm] + Uracil [periplasm] → H+ [cytosol] + Uracil [cytosol] | several | - | - | -
Urea transport via facilitate diffusion (periplasm) | Urea [periplasm] ⇌ Urea [cytosol] | several | - | - | -
L-valine transport via ABC system (periplasm) | ATP [cytosol] + H2O [cytosol] + L-Valine [periplasm] → ADP [cytosol] + H+ [cytosol] + Phosphate [cytosol] + L-Valine [cytosol] | several | - | - | -
Xanthine reversible transport (periplasm) | Xanthine [periplasm] ⇌ Xanthine [cytosol] | several | - | - | -
Xanthosine transport via proton symport (periplasm) | H+ [periplasm] + Xanthosine [periplasm] ⇌ H+ [cytosol] + Xanthosine [cytosol] | several | - | - | -

Genes: WP_053940050.1, WP_053940052.1, WP_053940303.1, WP_053940051.1, WP_053940330.1, WP_053940405.1, WP_053940485.1, WP_053940404.1